L-histidine biosynthesis in Enterovirga rhinocerotis

Class: Amino-acid biosynthesis. Proteins placed by automatic annotation (unreviewed entries).

Sub-pathway: L-histidine from 5-phospho-alpha-D-ribose 1-diphosphate
Step 1 of 9: ATP phosphoribosyltransferase (EC 2.4.2.17). Genes: hisG (EV668_1801, A0A4R7C7B6)
  1-(5-phospho-beta-D-ribosyl)-ATP + diphosphate = 5-phospho-alpha-D-ribose 1-diphosphate + ATP [RHEA:18473]
Step 2 of 9: phosphoribosyl-ATP diphosphatase (EC 3.6.1.31). Genes: hisE (EV668_0709, A0A4R7C4X1), hisE (EV668_1291, A0A4R7C6Y2)
  1-(5-phospho-beta-D-ribosyl)-ATP + H2O = 1-(5-phospho-beta-D-ribosyl)-5'-AMP + diphosphate + H(+) [RHEA:22828]
Step 3 of 9: phosphoribosyl-AMP cyclohydrolase (EC 3.5.4.19); phosphoribosyl-ATP diphosphatase (EC 3.6.1.31). Genes: hisI (EV668_0997, A0A4R7C6Z3)
  1-(5-phospho-beta-D-ribosyl)-5'-AMP + H2O = 1-(5-phospho-beta-D-ribosyl)-5-[(5-phospho-beta-D-ribosylamino)methylideneamino]imidazole-4-carboxamide [RHEA:20049]
  1-(5-phospho-beta-D-ribosyl)-ATP + H2O = 1-(5-phospho-beta-D-ribosyl)-5'-AMP + diphosphate + H(+) [RHEA:22828]
Step 4 of 9: 1-(5-phosphoribosyl)-5-[(5-phosphoribosylamino)methylideneamino]imidazole-4-carboxamide isomerase (EC 5.3.1.16). Genes: hisA (EV668_2590, A0A4R7BYD1)
  1-(5-phospho-beta-D-ribosyl)-5-[(5-phospho-beta-D-ribosylamino)methylideneamino]imidazole-4-carboxamide = 5-[(5-phospho-1-deoxy-D-ribulos-1-ylimino)methylamino]-1-(5-phospho-beta-D-ribosyl)imidazole-4-carboxamide [RHEA:15469]
Step 5 of 9: imidazole glycerol-phosphate synthase (EC 4.3.2.10). Genes: hisF (EV668_0708, A0A4R7C9L1)
  5-[(5-phospho-1-deoxy-D-ribulos-1-ylimino)methylamino]-1-(5-phospho-beta-D-ribosyl)imidazole-4-carboxamide + L-glutamine = D-erythro-1-(imidazol-4-yl)glycerol 3-phosphate + 5-amino-1-(5-phospho-beta-D-ribosyl)imidazole-4-carboxamide + L-glutamate + H(+) [RHEA:24793]
Step 5 of 9: imidazole glycerol-phosphate synthase (EC 4.3.2.10); glutaminase (EC 3.5.1.2). Genes: hisH (EV668_2591, A0A4R7C057)
  5-[(5-phospho-1-deoxy-D-ribulos-1-ylimino)methylamino]-1-(5-phospho-beta-D-ribosyl)imidazole-4-carboxamide + L-glutamine = D-erythro-1-(imidazol-4-yl)glycerol 3-phosphate + 5-amino-1-(5-phospho-beta-D-ribosyl)imidazole-4-carboxamide + L-glutamate + H(+) [RHEA:24793]
  L-glutamine + H2O = L-glutamate + NH4(+) [RHEA:15889]
Step 6 of 9: imidazoleglycerol-phosphate dehydratase (EC 4.2.1.19). Genes: hisB (EV668_2593, A0A4R7BV91)
  D-erythro-1-(imidazol-4-yl)glycerol 3-phosphate = 3-(imidazol-4-yl)-2-oxopropyl phosphate + H2O [RHEA:11040]
Step 7 of 9: histidinol-phosphate transaminase (EC 2.6.1.9). Genes: hisC (EV668_0882, A0A4R7CA08)
  L-histidinol phosphate + 2-oxoglutarate = 3-(imidazol-4-yl)-2-oxopropyl phosphate + L-glutamate [RHEA:23744]
Step 8 of 9: histidinol-phosphatase (EC 3.1.3.15). Genes: EV668_1281 (A0A4R7C6X3)
  L-histidinol phosphate + H2O = L-histidinol + phosphate [RHEA:14465]
Step 9 of 9: histidinol dehydrogenase (EC 1.1.1.23). Genes: hisD (EV668_2695, A0A4V6PZJ0)
  L-histidinol + 2 NAD(+) + H2O = L-histidine + 2 NADH + 3 H(+) [RHEA:20641]
